Pathway: Vitamin B6 metabolism - Pendulispora rubella
KEGG pathway prue00750
Organism: Pendulispora rubella (Prokaryotes > Bacteria > Myxococcota > Pendulispora)
The steps and any description are KEGG's general ones. This genome's genes are matched to them by orthology.
Class: Metabolism > Metabolism of cofactors and vitamins

## Pyridoxal phosphate biosynthesis, erythrose-4P => pyridoxal-P (module M00124, partly present)
1. D-Erythrose 4-phosphate <=> 4-Phospho-D-erythronate. Reaction R01825. No gene is listed for this step.
2. 4-Phospho-D-erythronate <=> 2-Oxo-3-hydroxy-4-phosphobutanoate. Reaction R04210. No gene is listed for this step.
3. 2-Oxo-3-hydroxy-4-phosphobutanoate <=> O-Phospho-4-hydroxy-L-threonine. O-Phospho-4-hydroxy-L-threonine + 2-Oxoglutarate <=> 2-Oxo-3-hydroxy-4-phosphobutanoate + L-Glutamate (R05085, EC 2.6.1.52). Catalysed by phosphoserine aminotransferase: serC (LVJ94_11280).
4. O-Phospho-4-hydroxy-L-threonine => 2-Amino-3-oxo-4-phosphonooxybutyrate. O-Phospho-4-hydroxy-L-threonine + NAD+ <=> 2-Amino-3-oxo-4-phosphonooxybutyrate + NADH + H+ (R05681, EC 1.1.1.262). Catalysed by 4-hydroxythreonine-4-phosphate dehydrogenase: LVJ94_10755.
5. 2-Amino-3-oxo-4-phosphonooxybutyrate => 3-Amino-2-oxopropyl phosphate. 2-Amino-3-oxo-4-phosphonooxybutyrate <=> 3-Amino-2-oxopropyl phosphate + CO2 (R07406, EC 1.1.1.262). Catalysed by 4-hydroxythreonine-4-phosphate dehydrogenase: LVJ94_10755.
6. 3-Amino-2-oxopropyl phosphate => Pyridoxine phosphate. 3-Amino-2-oxopropyl phosphate + 1-Deoxy-D-xylulose 5-phosphate <=> Pyridoxine phosphate + Orthophosphate + 2 H2O (R05838, EC 2.6.99.2). Catalysed by pyridoxine 5-phosphate synthase: LVJ94_36070.
7. Pyridoxine phosphate => Pyridoxal phosphate. Pyridoxine phosphate + Oxygen <=> Hydrogen peroxide + Pyridoxal phosphate (R00278, EC 1.4.3.5). Catalysed by pyridoxamine 5'-phosphate oxidase: pdxH (LVJ94_00060).

## Further reactions
D-Ribose 5-phosphate + D-Glyceraldehyde 3-phosphate + L-Glutamine => Pyridoxal phosphate. D-Ribose 5-phosphate + D-Glyceraldehyde 3-phosphate + L-Glutamine <=> Pyridoxal phosphate + L-Glutamate + 3 H2O + Orthophosphate (R10089, EC 4.3.3.6). Catalysed by pyridoxal 5'-phosphate synthase pdxS subunit: pdxS (LVJ94_36505); pyridoxal 5'-phosphate synthase pdxT subunit: pdxT (LVJ94_36510).
O-Phospho-4-hydroxy-L-threonine => 4-Hydroxy-L-threonine. O-Phospho-4-hydroxy-L-threonine + H2O <=> 4-Hydroxy-L-threonine + Orthophosphate (R05086, EC 4.2.3.1). Catalysed by threonine synthase: thrC (LVJ94_01570), thrC (LVJ94_11090), LVJ94_30050, LVJ94_30065.
Pyridoxine <=> Pyridoxal. Pyridoxine + NADP+ <=> Pyridoxal + NADPH + H+ (R01708, EC 1.1.1.65). Catalysed by pyridoxine 4-dehydrogenase: LVJ94_26850.
Pyridoxine <=> Pyridoxal. Pyridoxine + Oxygen <=> Pyridoxal + Hydrogen peroxide (R01711, EC 1.4.3.5). Catalysed by pyridoxamine 5'-phosphate oxidase: pdxH.
Pyridoxamine phosphate => Pyridoxal phosphate. Pyridoxamine phosphate + H2O + Oxygen <=> Pyridoxal phosphate + Ammonia + Hydrogen peroxide (R00277, EC 1.4.3.5). Catalysed by pyridoxamine 5'-phosphate oxidase: pdxH.
Pyridoxamine <=> Pyridoxal. Pyridoxamine + H2O + Oxygen <=> Pyridoxal + Ammonia + Hydrogen peroxide (R01710, EC 1.4.3.5). Catalysed by pyridoxamine 5'-phosphate oxidase: pdxH.

## Other genes on the map
LVJ94_49905

## Modules complete in this genome
Pyridoxal phosphate biosynthesis, R5P + glyceraldehyde-3P + glutamine => pyridoxal-P (M00916)
